# Fluorobenzoate degradation - Rouxiella badensis subsp. acadiensis
KEGG pathway rbad00364
Organism: Rouxiella badensis subsp. acadiensis (Prokaryotes > Bacteria > Enterobacteria > Rouxiella)
Projected from a reference pathway through KEGG orthologs, so not all of it need apply to this organism.
Class: Metabolism > Xenobiotics biodegradation and metabolism

[Reactions]
  2-Fluorobenzoate => 2-Fluorocyclohexadiene-cis,cis-1,2-diol-1-carboxylate. 2-Fluorobenzoate + NADH + H+ + Oxygen <=> 2-Fluorocyclohexadiene-cis,cis-1,2-diol-1-carboxylate + NAD+ (R08100, EC 1.14.12.10). Catalysed by benzoate/toluate 1,2-dioxygenase subunit alpha: H2866_19730; benzoate/toluate 1,2-dioxygenase subunit beta: benB (H2866_19735); benzoate/toluate 1,2-dioxygenase reductase component: H2866_19740.
  2-Fluorobenzoate => 6-Fluorocyclohexadiene-cis,cis-1,2-diol-1-carboxylate. 2-Fluorobenzoate + NADH + H+ + Oxygen <=> 6-Fluorocyclohexadiene-cis,cis-1,2-diol-1-carboxylate + NAD+ (R08101, EC 1.14.12.10). Catalysed by benzoate/toluate 1,2-dioxygenase subunit alpha: H2866_19730; benzoate/toluate 1,2-dioxygenase subunit beta: benB; benzoate/toluate 1,2-dioxygenase reductase component: H2866_19740.
  3-Fluorocatechol => 2-Fluoro-cis,cis-muconate. 3-Fluorocatechol + Oxygen <=> 2-Fluoro-cis,cis-muconate (R08114, EC 1.13.11.1). Catalysed by catechol 1,2-dioxygenase: catA (H2866_19725).
  5-Fluoromuconolactone => 2-Maleylacetate. 5-Fluoromuconolactone + H2O <=> 2-Maleylacetate + Hydrofluoric acid (R08120, EC 3.1.1.45). Catalysed by carboxymethylenebutenolidase: H2866_00665, H2866_09235.
  4-Fluorocatechol => 3-Fluoro-cis,cis-muconate. 4-Fluorocatechol + Oxygen <=> 3-Fluoro-cis,cis-muconate (R08115, EC 1.13.11.1). Catalysed by catechol 1,2-dioxygenase: catA.
  3-Fluoro-cis,cis-muconate <=> 4-Fluoromuconolactone (R08116, EC 5.5.1.1). Catalysed by muconate cycloisomerase: H2866_19715.
  4-Fluoromuconolactone => 2-Maleylacetate. 4-Fluoromuconolactone + H2O <=> 2-Maleylacetate + Hydrofluoric acid (R08121, EC 3.1.1.45). Catalysed by carboxymethylenebutenolidase: H2866_00665, H2866_09235.
  3-Fluorobenzoate => 3-Fluorocyclohexadiene-cis,cis-1,2-diol-1-carboxylate. 3-Fluorobenzoate + NADH + Oxygen + H+ <=> 3-Fluorocyclohexadiene-cis,cis-1,2-diol-1-carboxylate + NAD+ (R08108, EC 1.14.12.10). Catalysed by benzoate/toluate 1,2-dioxygenase subunit alpha: H2866_19730; benzoate/toluate 1,2-dioxygenase subunit beta: benB; benzoate/toluate 1,2-dioxygenase reductase component: H2866_19740.
  3-Fluorocyclohexadiene-cis,cis-1,2-diol-1-carboxylate => 3-Fluorocatechol. 3-Fluorocyclohexadiene-cis,cis-1,2-diol-1-carboxylate + NAD+ <=> 3-Fluorocatechol + NADH + CO2 + H+ (R08111, EC 1.3.1.25). Catalysed by dihydroxycyclohexadiene carboxylate dehydrogenase: H2866_19745.
  3-Fluorobenzoate => 5-Fluorocyclohexadiene-cis,cis-1,2-diol-1-carboxylate. 3-Fluorobenzoate + NADH + H+ + Oxygen <=> 5-Fluorocyclohexadiene-cis,cis-1,2-diol-1-carboxylate + NAD+ (R08109, EC 1.14.12.10). Catalysed by benzoate/toluate 1,2-dioxygenase subunit alpha: H2866_19730; benzoate/toluate 1,2-dioxygenase subunit beta: benB; benzoate/toluate 1,2-dioxygenase reductase component: H2866_19740.
  5-Fluorocyclohexadiene-cis,cis-1,2-diol-1-carboxylate => 4-Fluorocatechol. 5-Fluorocyclohexadiene-cis,cis-1,2-diol-1-carboxylate + NAD+ <=> 4-Fluorocatechol + NADH + CO2 + H+ (R08112, EC 1.3.1.25). Catalysed by dihydroxycyclohexadiene carboxylate dehydrogenase: H2866_19745.
  4-Fluorobenzoate => 4-Fluorocyclohexadiene-cis,cis-1,2-diol-1-carboxylate. 4-Fluorobenzoate + NADH + H+ + Oxygen <=> 4-Fluorocyclohexadiene-cis,cis-1,2-diol-1-carboxylate + NAD+ (R08110, EC 1.14.12.10). Catalysed by benzoate/toluate 1,2-dioxygenase subunit alpha: H2866_19730; benzoate/toluate 1,2-dioxygenase subunit beta: benB; benzoate/toluate 1,2-dioxygenase reductase component: H2866_19740.
  4-Fluorocyclohexadiene-cis,cis-1,2-diol-1-carboxylate => 4-Fluorocatechol. 4-Fluorocyclohexadiene-cis,cis-1,2-diol-1-carboxylate + NAD+ <=> 4-Fluorocatechol + NADH + CO2 + H+ (R08113, EC 1.3.1.25). Catalysed by dihydroxycyclohexadiene carboxylate dehydrogenase: H2866_19745.
